# Glycine, serine and threonine metabolism - Paenibacillus yonginensis
KEGG pathway pyg00260
Organism: Paenibacillus yonginensis (Prokaryotes > Bacteria > Bacilli > Paenibacillus)
Projected from a reference pathway through KEGG orthologs, so not all of it need apply to this organism.
Class: Metabolism > Amino acid metabolism

Threonine biosynthesis, aspartate => homoserine => threonine (module M00018, complete in this genome):
Step 1: L-Aspartate => 4-Phospho-L-aspartate. ATP + L-Aspartate <=> ADP + 4-Phospho-L-aspartate (R00480, EC 2.7.2.4). Catalysed by aspartate kinase: AWM70_05250, AWM70_10310.
Step 2: 4-Phospho-L-aspartate => L-Aspartate 4-semialdehyde. L-Aspartate 4-semialdehyde + Orthophosphate + NADP+ <=> 4-Phospho-L-aspartate + NADPH + H+ (R02291, EC 1.2.1.11). Catalysed by aspartate-semialdehyde dehydrogenase: AWM70_05245.
Step 3: L-Aspartate 4-semialdehyde <=> L-Homoserine. L-Homoserine + NAD+ <=> L-Aspartate 4-semialdehyde + NADH + H+ (R01773, EC 1.1.1.3). Catalysed by homoserine dehydrogenase: AWM70_13530. Alternatively: L-Homoserine + NADP+ <=> L-Aspartate 4-semialdehyde + NADPH + H+ (R01775, EC 1.1.1.3). Catalysed by homoserine dehydrogenase: AWM70_13530.
Step 4: L-Homoserine => O-Phospho-L-homoserine. ATP + L-Homoserine <=> ADP + O-Phospho-L-homoserine (R01771, EC 2.7.1.39). Catalysed by homoserine kinase: AWM70_13520.
Step 5: O-Phospho-L-homoserine => L-Threonine. O-Phospho-L-homoserine + H2O <=> L-Threonine + Orthophosphate (R01466, EC 4.2.3.1). Catalysed by threonine synthase: AWM70_00875, AWM70_13525.

Serine biosynthesis, glycerate-3P => serine (module M00020, complete in this genome):
Step 1: 3-Phospho-D-glycerate <=> 3-Phosphonooxypyruvate. 3-Phospho-D-glycerate + NAD+ <=> 3-Phosphonooxypyruvate + NADH + H+ (R01513, EC 1.1.1.95). Catalysed by D-3-phosphoglycerate dehydrogenase / 2-oxoglutarate reductase: AWM70_09980.
Step 2: 3-Phosphonooxypyruvate <=> O-Phospho-L-serine. O-Phospho-L-serine + 2-Oxoglutarate <=> 3-Phosphonooxypyruvate + L-Glutamate (R04173, EC 2.6.1.52). Catalysed by phosphoserine aminotransferase: AWM70_02955.
Step 3: O-Phospho-L-serine => L-Serine. O-Phospho-L-serine + H2O <=> L-Serine + Orthophosphate (R00582, EC 3.1.3.3). Catalysed by phosphoserine phosphatase: AWM70_08625.

Glycine cleavage system (module M00621, complete in this genome):
Step 1: Glycine + Lipoylprotein <=> [Protein]-S8-aminomethyldihydrolipoyllysine + CO2 (R03425, EC 1.4.4.2). Catalysed by glycine cleavage system P protein (glycine dehydrogenase) subunit 1: AWM70_09555; glycine cleavage system P protein (glycine dehydrogenase) subunit 2: AWM70_09560.
Step 2: [Protein]-S8-aminomethyldihydrolipoyllysine + Tetrahydrofolate <=> Dihydrolipoylprotein + 5,10-Methylenetetrahydrofolate + Ammonia (R04125, EC 2.1.2.10). Catalysed by glycine cleavage system T protein (aminomethyltransferase): AWM70_09550.
Step 3: Dihydrolipoylprotein => Lipoylprotein. Dihydrolipoylprotein + NAD+ <=> Lipoylprotein + NADH + H+ (R03815, EC 1.8.1.4). Catalysed by dihydrolipoyl dehydrogenase: AWM70_08495, AWM70_10165.
Step 4: From the substrate of step 2: Glycine + Tetrahydrofolate => Ammonia + 5,10-Methylenetetrahydrofolate. Glycine + Tetrahydrofolate + NAD+ <=> 5,10-Methylenetetrahydrofolate + Ammonia + CO2 + NADH + H+ (R01221, EC 1.4.1.27). Catalysed by glycine cleavage system P protein (glycine dehydrogenase) subunit 1: AWM70_09555; glycine cleavage system P protein (glycine dehydrogenase) subunit 2: AWM70_09560; dihydrolipoyl dehydrogenase: AWM70_08495, AWM70_10165; glycine cleavage system T protein (aminomethyltransferase): AWM70_09550; glycine cleavage system H protein: AWM70_09545.

Further reactions:
- Glycine <=> L-Serine. 5,10-Methylenetetrahydrofolate + Glycine + H2O <=> Tetrahydrofolate + L-Serine (R00945, EC 2.1.2.1). Catalysed by glycine hydroxymethyltransferase: AWM70_17470.
- L-Serine => Pyruvate. L-Serine <=> Pyruvate + Ammonia (R00220, EC 4.3.1.17, 4.3.1.19). Catalysed by L-serine dehydratase: AWM70_03035, AWM70_03040; threonine dehydratase: AWM70_00035.
- L-Threonine <=> Glycine. L-Threonine <=> Glycine + Acetaldehyde (R00751, EC 4.1.2.48). Catalysed by threonine aldolase: AWM70_19810.
- Glycine <=> L-Allothreonine. L-Allothreonine <=> Glycine + Acetaldehyde (R06171, EC 4.1.2.48). Catalysed by threonine aldolase: AWM70_19810.
- L-Threonine => 2-Oxobutanoate. L-Threonine <=> 2-Oxobutanoate + Ammonia (R00996, EC 4.3.1.19). Catalysed by threonine dehydratase: AWM70_00035.
- L-Serine => Phosphatidylserine. CDP-diacylglycerol + L-Serine <=> CMP + Phosphatidylserine (R01800, EC 2.7.8.8). Catalysed by CDP-diacylglycerol---serine O-phosphatidyltransferase: AWM70_16745.
- L-Serine => L-Tryptophan. L-Serine + Indoleglycerol phosphate <=> L-Tryptophan + D-Glyceraldehyde 3-phosphate + H2O (R02722, EC 4.2.1.20). Catalysed by tryptophan synthase alpha chain: AWM70_09780; tryptophan synthase beta chain: AWM70_09785.
- D-Glycerate <=> Hydroxypyruvate. D-Glycerate + NAD+ <=> Hydroxypyruvate + NADH + H+ (R01388, EC 1.1.1.81). Catalysed by glyoxylate/hydroxypyruvate/2-ketogluconate reductase: AWM70_02405.
- D-Glycerate <=> Hydroxypyruvate. D-Glycerate + NADP+ <=> Hydroxypyruvate + NADPH + H+ (R01392, EC 1.1.1.79, 1.1.1.81). Catalysed by glyoxylate/hydroxypyruvate/2-ketogluconate reductase: AWM70_02405.
- D-Glycerate => 2-Phospho-D-glycerate. D-Glycerate + ATP <=> 2-Phospho-D-glycerate + ADP (R08572, EC 2.7.1.165). Catalysed by glycerate 2-kinase: AWM70_12175.
- 2-Phospho-D-glycerate <=> 3-Phospho-D-glycerate (R01518, EC 5.4.2.11, 5.4.2.12). Catalysed by 2,3-bisphosphoglycerate-dependent phosphoglycerate mutase: gpmA (AWM70_04615); 2,3-bisphosphoglycerate-independent phosphoglycerate mutase: AWM70_18115; 2,3-bisphosphoglycerate-dependent phosphoglycerate mutase: AWM70_03815.

Modules complete in this genome:
- Serine biosynthesis, glycerate-3P => serine (M00020)
- Threonine biosynthesis, aspartate => homoserine => threonine (M00018)
- Glycine cleavage system (M00621)
